One subsystem of EMBL GEMs Altibacter lentus JL2010, a genome-scale metabolic model of Altibacter lentus JL2010: 3 reactions and 1 gene.
The model file names no subsystems; reactions are grouped by the subsystem or pathway that their identifiers have in BiGG, VMH, KEGG or MetaCyc, so a group may be only a fragment of its pathway.

1. Glucan hydrolysis by beta-1,4- and beta-1,3 glucosidase
   249 H2O + Beta-1,3/1,4-glucan (Barley, n=1500, Glc beta1->3,4 Glc) → 250 Beta-1,3/1,4-glucan (Barley, n=6, Glc beta1->3,4 Glc)  (extracellular space)
   Genes: WP_034262323.1

2. Glucan hydrolysis by beta-1,4- and beta-1,3 glucosidase
   309 H2O + Beta-1,3/1,4-glucan (Barley, n=1500, Glc beta1->3,4 Glc) → 180 Beta-1,3/1,4-glucan (Barley, n=4, Glc beta1->3,4 Glc) + 130 Beta-1,3/1,4-glucan (Barley, n=6, Glc beta1->3,4 Glc)  (extracellular space)
   Genes: WP_034262323.1

3. Glucan hydrolysis by beta-1,4- and beta-1,3 glucosidase
   374 H2O + Beta-1,3/1,4-glucan (Barley, n=1500, Glc beta1->3,4 Glc) → 375 Beta-1,3/1,4-glucan (Barley, n=4, Glc beta1->3,4 Glc)  (extracellular space)
   Genes: WP_034262323.1

Subsystem: Glucan Metabolism